Organism: Oryza sativa ssp. japonica
Source: MapMan bin assignment (PLAZA 5.0)

Genes assigned to this bin (2):
- LOC4352719 (F-box/LRR-repeat protein 17)
- OsFbox156

MapMan bin: Cell cycle organisation > cell cycle control > regulation > regulatory factor (FBL17)
Identifier: 13.1.2.5
Parent bin: Cell cycle organisation > cell cycle control > regulation
